A KEGG organism pathway
Organism: Vairimorpha necatrix (Eukaryotes > Fungi > Fungi incertae sedis > Microsporidia)
The steps and any description are KEGG's general ones. This genome's genes are matched to them by orthology.
Only part of this genome's gene assignments is listed here.

## Genes
VNE69_05171: protein translocase SEC61 complex gamma subunit [K07342]
VNE69_02238: transitional endoplasmic reticulum ATPase [K13525]
VNE69_01093: derlin-2 (DERL2) [K13989]
VNE69_01213: protein transport protein SEC23 [K14006]
VNE69_07166: ubiquitin fusion degradation protein 1 (UFD1) [K14016]

This pathway is Protein processing in endoplasmic reticulum - Vairimorpha necatrix.
KEGG pathway vnx04141
Class: Genetic Information Processing > Folding, sorting and degradation
